Organism: Struthio camelus australis. Proteins placed by automatic annotation (unreviewed entries).

Member: L-serine-phosphatidylethanolamine phosphatidyltransferase (EC 2.7.8.29). Genes: N308_11514 (A0A093K5P2)
  a 1,2-diacyl-sn-glycero-3-phosphoethanolamine + L-serine = a 1,2-diacyl-sn-glycero-3-phospho-L-serine + ethanolamine [RHEA:27606]
  1-octadecanoyl-2-(4Z,7Z,10Z,13Z,16Z,19Z-docosahexaenoyl)-sn-glycero-3-phosphoethanolamine + L-serine = 1-octadecanoyl-2-(4Z,7Z,10Z,13Z,16Z,19Z-docosahexaenoyl)-sn-glycero-3-phosphoserine + ethanolamine [RHEA:41492]
  1-(1Z-octadecenyl)-2-(5Z,8Z,11Z,14Z- eicosatetraenoyl)-sn-glycero-3-phosphoethanolamine + L-serine = 1-(1Z-octadecenyl)-2-(5Z,8Z,11Z,14Z-eicosatetraenoyl)-sn-glycero-3-phospho-L-serine + ethanolamine [RHEA:41604]
  1-hexadecanoyl-2-(9Z-octadecenoyl)-sn-glycero-3-phosphoethanolamine + L-serine = 1-hexadecanoyl-2-(9Z-octadecenoyl)-sn-glycero-3-phospho-L-serine + ethanolamine [RHEA:41484]
  1-(1Z-octadecenyl)-2-(4Z,7Z,10Z,13Z,16Z,19Z-docosahexaenoyl)-sn-glycero-3-phosphoethanolamine + L-serine = 1-(1Z-octadecenyl)-2-(4Z,7Z,10Z,13Z,16Z,19Z-docosahexaenoyl)-sn-glycero-3-phospho-L-serine + ethanolamine [RHEA:41496]
  1-(1Z-octadecenyl)-2-(9Z-octadecenoyl)-sn-glycero-3-phosphoethanolamine + L-serine = 1-(1Z-octadecenyl)-2-(9Z-octadecenoyl)-sn-glycero-3-phospho-L-serine + ethanolamine [RHEA:41600]
  1-octadecanoyl-2-(9Z-octadecenoyl)-sn-glycero-3-phosphoethanolamine + L-serine = 1-octadecanoyl-2-(9Z-octadecenoyl)-sn-glycero-3-phospho-L-serine + ethanolamine [RHEA:40795]
  1-octadecanoyl-2-(5Z,8Z,11Z,14Z)-eicosatetraenoyl-sn-glycero-3-phosphoethanolamine + L-serine = 1-octadecanoyl-2-(5Z,8Z,11Z,14Z)-eicosatetraenoyl-sn-glycero-3-phosphoserine + ethanolamine [RHEA:41500]
  1-hexadecanoyl-2-(4Z,7Z,10Z,13Z,16Z,19Z-docosahexaenoyl)-sn-glycero-3-phosphoethanolamine + L-serine = 1-hexadecanoyl-2-(4Z,7Z,10Z,13Z,16Z,19Z-docosahexaenoyl)-sn-glycero-3-phosphoserine + ethanolamine [RHEA:41488]
Member: L-serine-phosphatidylethanolamine phosphatidyltransferase (EC 2.7.8.29). Genes: N308_05101 (A0A093HSB5)
  a 1,2-diacyl-sn-glycero-3-phosphoethanolamine + L-serine = a 1,2-diacyl-sn-glycero-3-phospho-L-serine + ethanolamine [RHEA:27606]
  a 1,2-diacyl-sn-glycero-3-phosphocholine + L-serine = a 1,2-diacyl-sn-glycero-3-phospho-L-serine + choline [RHEA:45088]

Pathway: phosphatidylserine biosynthesis (phospholipid metabolism) in Struthio camelus australis.
